Caprolactam degradation - Klebsiella quasipneumoniae
KEGG pathway kqu00930
Organism: Klebsiella quasipneumoniae (Prokaryotes > Bacteria > Enterobacteria > Klebsiella)
Derived from the reference map by orthology, which does not show that the pathway is active here.
Class: Metabolism > Xenobiotics biodegradation and metabolism

## Reactions
- 5-Carboxy-2-pentenoyl-CoA => (3S)-3-Hydroxyadipyl-CoA. 5-Carboxy-2-pentenoyl-CoA + H2O <=> (3S)-3-Hydroxyadipyl-CoA (R06942, EC 4.2.1.17). Catalysed by enoyl-CoA hydratase: AVR78_16420; 3-hydroxyacyl-CoA dehydrogenase / enoyl-CoA hydratase / 3-hydroxybutyryl-CoA epimerase: AVR78_22920; 3-hydroxyacyl-CoA dehydrogenase / enoyl-CoA hydratase / 3-hydroxybutyryl-CoA epimerase / enoyl-CoA isomerase: AVR78_05560.
- (3S)-3-Hydroxyadipyl-CoA => 3-Oxoadipyl-CoA. (3S)-3-Hydroxyadipyl-CoA + NAD+ <=> 3-Oxoadipyl-CoA + NADH + H+ (R06941, EC 1.1.1.35). Catalysed by 3-hydroxyacyl-CoA dehydrogenase / enoyl-CoA hydratase / 3-hydroxybutyryl-CoA epimerase: AVR78_22920; 3-hydroxyacyl-CoA dehydrogenase / enoyl-CoA hydratase / 3-hydroxybutyryl-CoA epimerase / enoyl-CoA isomerase: AVR78_05560.
